# Carbohydrate metabolism > starch metabolism > biosynthesis > starch synthase activities > starch synthase (SSI)

Organism: Triticum aestivum
Source: MapMan bin assignment (PLAZA 5.0)

Genes assigned to this bin (3):
- LOC542831 (starch synthase 1, chloroplastic/amyloplastic-like)
- LOC123163063 (starch synthase 1, chloroplastic/amyloplastic-like)
- LOC123148007 (starch synthase 1, chloroplastic/amyloplastic-like)

Identifier: 3.2.2.4.1
Parent bin: Carbohydrate metabolism > starch metabolism > biosynthesis > starch synthase activities
